Organism: Amylolactobacillus amylotrophicus DSM 20534. Proteins placed by automatic annotation (unreviewed entries).

Sub-pathway: L-seryl-tRNA(Sec) from L-serine and tRNA(Sec)
Step 1 of 1: serine--tRNA ligase (EC 6.1.1.11). Genes: serS (FC62_GL001502, A0A0R1GT12)
  tRNA(Ser) + L-serine + ATP = L-seryl-tRNA(Ser) + AMP + diphosphate + H(+) [RHEA:12292]
  tRNA(Sec) + L-serine + ATP = L-seryl-tRNA(Sec) + AMP + diphosphate + H(+) [RHEA:42580]

Pathway: selenocysteinyl-tRNA(Sec) biosynthesis (aminoacyl-trna biosynthesis) in Amylolactobacillus amylotrophicus DSM 20534.
